Tricarboxylic acid cycle in Extibacter muris

Class: Carbohydrate metabolism. Proteins placed by automatic annotation (unreviewed entries).

Sub-pathway: isocitrate from oxaloacetate
Step 1 of 2: citrate synthase (unknown stereospecificity) (EC 2.3.3.16); citrate (Si)-synthase (EC 2.3.3.1). Genes: E1963_17065 (A0A4R4FB03)
  oxaloacetate + acetyl-CoA + H2O = citrate + CoA + H(+) [RHEA:16845]

Not placed at a step:
Other members. Genes: E1963_15630 (A0A4V2WSA1)
